Osmoregulated periplasmic glucan (OPG) biosynthesis in Roseovarius albus

Class: Glycan metabolism. Proteins placed by automatic annotation (unreviewed entries).

Other members. Genes: mdoG (ROA7450_01029, A0A1X6YLH8)
